Pathway: Streptomycin biosynthesis - Streptomyces tabacisoli
KEGG pathway stac00521
Organism: Streptomyces tabacisoli (Prokaryotes > Bacteria > Actinomycetota > Streptomyces)
Derived from the reference map by orthology, which does not show that the pathway is active here.
Only part of this genome's gene assignments is listed here.
Class: Metabolism > Biosynthesis of other secondary metabolites

## Reactions
- dTDP-glucose => dTDP-4-oxo-6-deoxy-D-glucose. dTDP-glucose <=> dTDP-4-oxo-6-deoxy-D-glucose + H2O (R06513, EC 4.2.1.46). Catalysed by dTDP-glucose 4,6-dehydratase: rfbB (ABII15_31670).
- D-Glucose 1-phosphate <=> D-Glucose 6-phosphate (R08639, EC 5.4.2.2). Catalysed by phosphoglucomutase: pgm (ABII15_37485).
- 1D-myo-Inositol 3-phosphate => myo-Inositol. 1D-myo-Inositol 3-phosphate + H2O <=> myo-Inositol + Orthophosphate (R01187, EC 3.1.3.25). Catalysed by myo-inositol-1(or 4)-monophosphatase: ABII15_29020.
- D-Glucose => D-Glucose 6-phosphate. ATP + D-Glucose <=> ADP + D-Glucose 6-phosphate (R00299, EC 2.7.1.2). Catalysed by glucokinase: ABII15_10925, ABII15_21270, ABII15_31170.
